Organism: Shinella kummerowiae. Proteins placed by automatic annotation (unreviewed entries).

Member: 3-hydroxyacyl-CoA dehydrogenase (EC 1.1.1.35). Genes: GR138_05845 (A0A6N8S7L4), GR138_09960 (A0A6N8SAQ5), GR138_19240 (A0A6N8SI36), GR138_24210 (A0A6N8SN64)
  a (3S)-3-hydroxyacyl-CoA + NAD(+) = a 3-oxoacyl-CoA + NADH + H(+) [RHEA:22432]

Pathway: fatty acid beta-oxidation (lipid metabolism) in Shinella kummerowiae.
